Organism: Sphingopyxis alaskensis RB2256. Proteins placed by automatic annotation (unreviewed entries).

Sub-pathway: L-leucine from 3-methyl-2-oxobutanoate
Step 1 of 4: 2-isopropylmalate synthase (EC 2.3.3.13). Genes: leuA (Sala_0974, Q1GUI1)
  3-methyl-2-oxobutanoate + acetyl-CoA + H2O = (2S)-2-isopropylmalate + CoA + H(+) [RHEA:21524]
Step 3 of 4: 3-isopropylmalate dehydrogenase (EC 1.1.1.85). Genes: leuB (Sala_1085, Q1GU70)
  (2R,3S)-3-isopropylmalate + NAD(+) = 4-methyl-2-oxopentanoate + CO2 + NADH [RHEA:32271]
Step 4 of 4: branched-chain-amino-acid transaminase (EC 2.6.1.42). Genes: Sala_0047 (Q1GX49)
  L-valine + 2-oxoglutarate = 3-methyl-2-oxobutanoate + L-glutamate [RHEA:24813]
  L-leucine + 2-oxoglutarate = 4-methyl-2-oxopentanoate + L-glutamate [RHEA:18321]
  L-isoleucine + 2-oxoglutarate = (S)-3-methyl-2-oxopentanoate + L-glutamate [RHEA:24801]

Pathway: L-leucine biosynthesis (amino-acid biosynthesis) in Sphingopyxis alaskensis RB2256.
